Pyrimidine metabolism in Leptospira mayottensis 200901116
Subsystem of 1192864.20 (emmamglass/ProbioticsAndWomensHealth), a genome-scale metabolic model of Leptospira mayottensis 200901116. It holds 44 reactions and 35 genes.
The model file names no subsystems; reactions are grouped by the subsystem or pathway that their identifiers have in BiGG, VMH, KEGG or MetaCyc, so a group may be only a fragment of its pathway.
The model names genes by KEGG entries, such as lmay:DPV73_17010. These are probably homologs, not this organism's own genes.

- CMP + ATP + H+ ⇌ CDP + ADP in the cytosol. Cytidylate Kinase (EC 2.7.4.14, 2.7.4.25), encoded by lmay:DPV73_17010.
- ATP + CDP ⇌ ADP + CTP in the cytosol. ATP:CDP phosphotransferase (EC 2.7.4.6), encoded by lmay:DPV73_06170.
- CTP + H2O → PPi + CMP + 2 H+ in the cytosol. Ctp Diphosphohydrolase (Diphosphate-Forming) (EC 3.6.1.-, 3.6.1.65, 3.6.1.8), encoded by bsun:A4G13_10170.
- H2O + CTP + H+ ⇌ NH3 + UTP in the cytosol. CTP aminohydrolase (EC 3.5.4.13), encoded by lmay:DPV73_05165.
- ATP + UDP ⇌ UTP + ADP in the cytosol. ATP:UDP phosphotransferase (EC 2.7.4.6), encoded by lmay:DPV73_06170.
- H2O + UTP → PPi + 2 H+ + UMP in the cytosol. Uridine triphosphate pyrophosphohydrolase (EC 3.6.1.19, 3.6.1.8), encoded by bsun:A4G13_10170.
- UMP + ATP + H+ ⇌ ADP + UDP in the cytosol. Ump Kinase (EC 2.7.4.14, 2.7.4.22, 2.7.4.4), encoded by lmay:DPV73_17010 or lmay:DPV73_10610.
- H2O + UMP → Phosphate + Uridine in the cytosol. Rxnqt-4150 (EC 3.1.3.5), encoded by pib:BBD41_29180 or lmay:DPV73_08340.
- Cytidine + H2O + H+ ⇌ Uridine + NH3 in the cytosol. Cytidine Deaminase (EC 3.5.4.5), encoded by dau:Daud_2046.
- Phosphate + Uridine ⇌ Uracil + Ribose 1-phosphate in the cytosol. Uridine:Phosphate Alpha-D-Ribosyltransferase (EC 2.4.2.2, 2.4.2.3), encoded by lmay:DPV73_07035.
- Cytosine + Ribose 1-phosphate → Phosphate + Cytidine in the cytosol. Cytidine:orthophosphate alpha-D-ribosyltransferase (EC 2.4.2.2), encoded by lmay:DPV73_07035.
- H2O + ATP + L-Glutamine + UTP → ADP + Phosphate + L-Glutamate + CTP + 2 H+ in the cytosol. CTP synthase (EC 6.3.4.2), encoded by lmay:DPV73_14870 or hhm:BN341_18130.
- ATP + NH3 + UTP → ADP + Phosphate + CTP + 2 H+ in the cytosol. Utp:Ammonia Ligase (Adp-Forming) (EC 6.3.4.2), encoded by lmay:DPV73_14870 or hhm:BN341_18130.
- CDP + trdrd ⇌ H2O + dCDP + trdox in the cytosol. 2'-Deoxycytidine diphosphate:oxidized-thioredoxin 2'-oxidoreductase (EC 1.17.4.1), encoded by afo:Afer_1025 or lmay:DPV73_14660.
- dCMP + ATP + H+ ⇌ dCDP + ADP in the cytosol. Cytidylate Kinase (EC 2.7.4.14, 2.7.4.25), encoded by lmay:DPV73_17010.
- ATP + dCDP ⇌ dCTP + ADP in the cytosol. Dcdp Phosphotransferase (EC 2.7.4.6), encoded by lmay:DPV73_06170.
- H2O + H+ + dCTP ⇌ NH3 + dUTP in the cytosol. Dctp Deaminase (EC 3.5.4.13), encoded by lmay:DPV73_05165.
- ATP + dUDP ⇌ dUTP + ADP in the cytosol. Dudp Phosphotransferase (EC 2.7.4.6), encoded by lmay:DPV73_06170.
- H2O + dUTP → PPi + 2 H+ + dUMP in the cytosol. Dutp Pyrophosphatase (EC 3.6.1.19, 3.6.1.23), encoded by lmay:DPV73_00365 or lmay:DPV73_06270.
- dUMP + ATP + H+ ⇌ dUDP + ADP in the cytosol. ATP:dUMP phosphotransferase (EC 2.7.4.4, 2.7.4.9), encoded by lmay:DPV73_09900 or plak:A1s21155_00115.
- UDP + trdrd ⇌ H2O + dUDP + trdox in the cytosol. 2'-Deoxyuridine 5'-diphosphate:oxidized-thioredoxin (EC 1.17.4.1), encoded by afo:Afer_1025 or lmay:DPV73_14660.
- trdox + NADPH + H+ ⇌ trdrd + NADP in the cytosol. Thioredoxin Reductase (Nadph) (EC 1.6.4.5, 1.8.1.9), encoded by pbs:Plabr_3906 or lmay:DPV73_15210 or hhb:Hhub_2575 or mjl:Mjls_5689.
- 5-10-Methylenetetrahydrofolate + dUMP → dTMP + Dihydrofolate in the cytosol. 5,10-Methylenetetrahydrofolate:dUMP C-methyltransferase (EC 2.1.1.45), encoded by lmay:DPV73_09825.
- dTMP + ATP + H+ ⇌ dTDP + ADP in the cytosol. Thymidylate Kinase (EC 2.7.4.12, 2.7.4.13, 2.7.4.9), encoded by lmay:DPV73_09900 or plak:A1s21155_00115.
- ATP + dTDP ⇌ ADP + TTP in the cytosol. Dtdp Phosphotransferase (EC 2.7.4.6), encoded by lmay:DPV73_06170.
- H2O + dTMP → Thymidine + Phosphate in the cytosol. 5'-nucleotidase (dTMP) (EC 3.1.3.35, 3.1.3.5), encoded by pib:BBD41_29180 or lmay:DPV73_08340.
- Phosphate + Thymidine ⇌ deoxyribose-1-phosphate + Thymine in the cytosol. Thymidine:Phosphate Deoxy-Alpha-D-Ribosyltransferase (EC 2.4.2.2, 2.4.2.4), encoded by lmay:DPV73_07035.
- 5-Methylcytosine + H2O + H+ ⇌ Thymine + NH3 in the cytosol. 5-Methylcytosine aminohydrolase (EC 3.5.4.1), encoded by lil:LA_4330.
- 5-10-Methylenetetrahydrofolate + dUMP + FADH2 ⇌ FAD + Tetrahydrofolate + dTMP in the cytosol. 5,10-Methylenetetrahydrofolate,Nadph:Dump C-Methyltransferase (EC 2.1.1.148), encoded by marc:AR505_0076.
- H2O + dUMP → Phosphate + Deoxyuridine in the cytosol. 5'-Nucleotidase (Dump) (EC 3.1.3.5), encoded by pib:BBD41_29180 or lmay:DPV73_08340.
- Deoxycytidine + H2O + H+ ⇌ Deoxyuridine + NH3 in the cytosol. Deoxycytidine aminohydrolase (EC 3.5.4.14, 3.5.4.5), encoded by dau:Daud_2046.
- Orotidylic acid + PPi + H+ ⇌ PRPP + Orotate in the cytosol. OPRT (EC 2.4.2.10), encoded by lmay:DPV73_10795.
- S-Dihydroorotate + Chinone ⇌ Orotate + Quinol in the cytosol. (S)-dihydroorotate:quinone oxidoreductase (EC 1.3.5.2), encoded by lmay:DPV73_05905.
- NAD + S-Dihydroorotate ⇌ NADH + H+ + Orotate in the cytosol. (S)-Dihydroorotate:Nad+ Oxidoreductase (EC 1.3.1.14, 1.3.3.2), encoded by afu:AF_0745.
- 2'-Deoxy-5-hydroxymethylcytidine-5'-diphosphate + ATP ⇌ 2'-Deoxy-5-hydroxymethylcytidine-5'-triphosphate + ADP in the cytosol. Atp:2'-Deoxy-5-Hydroxymethylcytidine-5'-Diphosphate Phosphotransferase (EC 2.7.4.6), encoded by lmay:DPV73_06170.
- H2O + 2 ATP + L-Glutamine + H2CO3 → 2 ADP + Phosphate + L-Glutamate + 2 H+ + Carbamoylphosphate in the cytosol. CARBPSYN-RXN (EC 6.3.5.5), encoded by lmay:DPV73_17110 or ctc:CTC_01706 or haxi:HAALTHF_04080n or lmay:DPV73_09985.
- L-Aspartate + Carbamoylphosphate → N-Carbamoyl-L-aspartate + Phosphate + H+ in the cytosol. ASPCARBTRANS-RXN (EC 2.1.3.2), encoded by lmay:DPV73_09450.
- H+ + N-Carbamoyl-L-aspartate ⇌ H2O + S-Dihydroorotate in the cytosol. Dihydroorotase (EC 3.5.2.3), encoded by lmay:DPV73_06405.
- H2O + dCMP → Phosphate + Deoxycytidine in the cytosol. 5'-Nucleotidase (Dcmp) (EC 3.1.3.-, 3.1.3.5), encoded by pib:BBD41_29180 or lmay:DPV73_08340.
- H2O + CMP → Phosphate + Cytidine in the cytosol. Cytidine-5'-Monophosphate Phosphohydrolase (EC 3.1.3.5, 3.1.3.91), encoded by pib:BBD41_29180 or lmay:DPV73_08340.
- H2O + UDP-glucose → 2 H+ + Glucose-1-phosphate + UMP in the cytosol. Udpglucose Pyrophosphohydrolase (EC 3.6.1.45, 3.6.1.8, 3.6.1.9), encoded by bsun:A4G13_10170.
- Hydracrylic acid + NADP ⇌ 3-Oxopropanoate + NADPH + H+ in the cytosol. 3-Hydroxypropionate:Nadp+ Oxidoreductase (EC 1.1.1.-, 1.1.1.298), encoded by amyt:AMYT_0392.
- Cytosine + H2O + H+ → Uracil + NH3 in the cytosol. Cytosine aminohydrolase (EC 3.5.4.1), encoded by lil:LA_4330.
- H+ + Orotidylic acid → CO2 + UMP in the cytosol. ODCase (EC 4.1.1.23), encoded by lmay:DPV73_19445.

Genes: lmay:DPV73_05905, dau:Daud_2046, lmay:DPV73_17010, lmay:DPV73_10610, lmay:DPV73_09900, plak:A1s21155_00115, lmay:DPV73_09825, pbs:Plabr_3906, lmay:DPV73_15210, hhb:Hhub_2575, mjl:Mjls_5689, lmay:DPV73_10795, lmay:DPV73_06170, lmay:DPV73_09450, lmay:DPV73_17110, ctc:CTC_01706, haxi:HAALTHF_04080n, lmay:DPV73_09985, pib:BBD41_29180, lmay:DPV73_08340, bsun:A4G13_10170, lmay:DPV73_06405, afu:AF_0745, lmay:DPV73_05165, marc:AR505_0076, afo:Afer_1025, lmay:DPV73_14660, amyt:AMYT_0392, lil:LA_4330, lmay:DPV73_00365, lmay:DPV73_06270, lmay:DPV73_14870, hhm:BN341_18130, lmay:DPV73_07035, lmay:DPV73_19445